Tetrahydrofolate interconversion in Stachybotrys chartarum IBT 7711

Class: One-carbon metabolism. Proteins placed by automatic annotation (unreviewed entries).

Member: glycine hydroxymethyltransferase (EC 2.1.2.1). Genes: S7711_06784 (A0A084AN59), S7711_02107 (A0A084ARG7)
  (6R)-5,10-methylene-5,6,7,8-tetrahydrofolate + glycine + H2O = (6S)-5,6,7,8-tetrahydrofolate + L-serine [RHEA:15481]
Member: formate--tetrahydrofolate ligase (EC 6.3.4.3). Genes: S7711_08028 (A0A084ATD1)
  (6S)-5,6,7,8-tetrahydrofolate + formate + ATP = (6R)-10-formyltetrahydrofolate + ADP + phosphate [RHEA:20221]
Other members. Genes: S7711_08308 (A0A084AJI9), S7711_00803 (A0A084B087)
